MapMan bin: Protein modification > phosphorylation (part 1 of 2)
Species: Secale cereale
Database: MapMan bin assignment (PLAZA 5.0)
Identifier: 18.4
Parent bin: Protein modification
Child terms with annotated genes: Protein modification > phosphorylation > TKL protein kinase superfamily (1179); Protein modification > phosphorylation > protein kinase (CDC7) (2); Protein modification > phosphorylation > protein kinase (Haspin) (1); Protein modification > phosphorylation > bifunctional protein kinase and mRNA endoribonuclease (IRE) (2); Protein modification > phosphorylation > protein kinase (NAK) (4); Protein modification > phosphorylation > protein kinase (NEK) (7); Protein modification > phosphorylation > protein kinase (SCY1) (2); Protein modification > phosphorylation > protein kinase (TTK) (1); Protein modification > phosphorylation > protein kinase (ULK) (8); Protein modification > phosphorylation > protein kinase (VPS15) (2); Protein modification > phosphorylation > protein kinase (WEE) (2); Protein modification > phosphorylation > STE protein kinase superfamily (57); Protein modification > phosphorylation > protein kinase (TLK) (3); Protein modification > phosphorylation > atypical protein kinase (RIO) (4); Protein modification > phosphorylation > atypical protein kinase (ABC1) (18); Protein modification > phosphorylation > bifunctional cGMP-dependent protein kinase and phosphatase (PKG) (1); Protein modification > phosphorylation > protein tyrosine phosphatase (PTP) superfamily (8); Protein modification > phosphorylation > protein serine/threonine phosphatase superfamily (143); Protein modification > phosphorylation > protein aspartate phosphatase superfamily (31); Protein modification > phosphorylation > protein dual-specifity phosphatase families (7); Protein modification > phosphorylation > CMGC protein kinase superfamily (102); Protein modification > phosphorylation > CK protein kinase superfamily (24); Protein modification > phosphorylation > CAMK protein kinase superfamily (115); Protein modification > phosphorylation > AGC protein kinase superfamily (40); Protein modification > phosphorylation > protein kinase (Aurora) (4); Protein modification > phosphorylation > protein kinase (BUB) (2); Protein modification > phosphorylation > protein kinase (BUD32) (1)

Protein modification > phosphorylation > TKL protein kinase superfamily (1179):
GWHGASIY000185, GWHGASIY000217, GWHGASIY000227, GWHGASIY000239, GWHGASIY000265, GWHGASIY000346, GWHGASIY000355, GWHGASIY000376, GWHGASIY000505, GWHGASIY000506, GWHGASIY000607, GWHGASIY000629, GWHGASIY000665, GWHGASIY000715, GWHGASIY000718, GWHGASIY000748, GWHGASIY000749, GWHGASIY000758, GWHGASIY000773, GWHGASIY000780, GWHGASIY000819, GWHGASIY000820, GWHGASIY000834, GWHGASIY000835, GWHGASIY000836,
GWHGASIY000838, GWHGASIY000839, GWHGASIY000932, GWHGASIY000950, GWHGASIY000995, GWHGASIY001073, GWHGASIY001104, GWHGASIY001113, GWHGASIY001180, GWHGASIY001205, GWHGASIY001294, GWHGASIY001307, GWHGASIY001414, GWHGASIY001419, GWHGASIY001456, GWHGASIY001491, GWHGASIY001504, GWHGASIY001614, GWHGASIY001616, GWHGASIY001739, GWHGASIY001765, GWHGASIY001796, GWHGASIY001803, GWHGASIY001804, GWHGASIY001875,
GWHGASIY001877, GWHGASIY001879, GWHGASIY001887, GWHGASIY002070, GWHGASIY002109, GWHGASIY002195, GWHGASIY002337, GWHGASIY002365, GWHGASIY002448, GWHGASIY002451, GWHGASIY002509, GWHGASIY002644, GWHGASIY002728, GWHGASIY002750, GWHGASIY002758, GWHGASIY002923, GWHGASIY002989, GWHGASIY002990, GWHGASIY003033, GWHGASIY003052, GWHGASIY003147, GWHGASIY003201, GWHGASIY003209, GWHGASIY003304, GWHGASIY003410,
GWHGASIY003414, GWHGASIY003419, GWHGASIY003475, GWHGASIY003498, GWHGASIY003577, GWHGASIY003596, GWHGASIY003597, GWHGASIY003601, GWHGASIY003697, GWHGASIY003698, GWHGASIY003768, GWHGASIY003855, GWHGASIY003858, GWHGASIY003888, GWHGASIY003927, GWHGASIY003944, GWHGASIY003963, GWHGASIY003970, GWHGASIY004143, GWHGASIY004146, GWHGASIY004150, GWHGASIY004176, GWHGASIY004207, GWHGASIY004371, GWHGASIY004396,
GWHGASIY004404, GWHGASIY004407, GWHGASIY004431, GWHGASIY004542, GWHGASIY004543, GWHGASIY004589, GWHGASIY004672, GWHGASIY004674, GWHGASIY004676, GWHGASIY004976, GWHGASIY005052, GWHGASIY005105, GWHGASIY005169, GWHGASIY005210, GWHGASIY005221, GWHGASIY005233, GWHGASIY005343, GWHGASIY005367, GWHGASIY005394, GWHGASIY005395, GWHGASIY005396, GWHGASIY005405, GWHGASIY005430, GWHGASIY005448, GWHGASIY005539,
GWHGASIY005543, GWHGASIY005570, GWHGASIY005613, GWHGASIY005614, GWHGASIY005696, GWHGASIY005705, GWHGASIY005710, GWHGASIY005711, GWHGASIY005718, GWHGASIY005792, GWHGASIY005793, GWHGASIY005798, GWHGASIY005801, GWHGASIY005862, GWHGASIY006041, GWHGASIY006047, GWHGASIY006050, GWHGASIY006098, GWHGASIY006177, GWHGASIY006194, GWHGASIY006201, GWHGASIY006250, GWHGASIY006272, GWHGASIY006290, GWHGASIY006305,
GWHGASIY006306, GWHGASIY006400, GWHGASIY006466, GWHGASIY006633, GWHGASIY006672, GWHGASIY006705, GWHGASIY006727, GWHGASIY006754, GWHGASIY006825, GWHGASIY006843, GWHGASIY006892, GWHGASIY007182, GWHGASIY007240, GWHGASIY007320, GWHGASIY007356, GWHGASIY007412, GWHGASIY007417, GWHGASIY007481, GWHGASIY007610, GWHGASIY007611, GWHGASIY007612, GWHGASIY007614, GWHGASIY007623, GWHGASIY007651, GWHGASIY007705,
GWHGASIY007731, GWHGASIY007745, GWHGASIY007835, GWHGASIY007838, GWHGASIY007839, GWHGASIY007840, GWHGASIY007873, GWHGASIY007874, GWHGASIY007886, GWHGASIY007887, GWHGASIY007888, GWHGASIY007889, GWHGASIY007890, GWHGASIY007891, GWHGASIY007893, GWHGASIY007899, GWHGASIY007900, GWHGASIY007915, GWHGASIY007916, GWHGASIY007917, GWHGASIY008041, GWHGASIY008063, GWHGASIY008161, GWHGASIY008203, GWHGASIY008223,
GWHGASIY008256, GWHGASIY008272, GWHGASIY008286, GWHGASIY008292, GWHGASIY008316, GWHGASIY008318, GWHGASIY008331, GWHGASIY008334, GWHGASIY008335, GWHGASIY008415, GWHGASIY008420, GWHGASIY008428, GWHGASIY008533, GWHGASIY008657, GWHGASIY008679, GWHGASIY008740, GWHGASIY008743, GWHGASIY008893, GWHGASIY008913, GWHGASIY008914, GWHGASIY008915, GWHGASIY008942, GWHGASIY008983, GWHGASIY009123, GWHGASIY009140,
GWHGASIY009193, GWHGASIY009214, GWHGASIY009294, GWHGASIY009385, GWHGASIY009460, GWHGASIY009493, GWHGASIY009497, GWHGASIY009524, GWHGASIY009537, GWHGASIY009551, GWHGASIY009552, GWHGASIY009553, GWHGASIY009554, GWHGASIY009606, GWHGASIY009710, GWHGASIY009812, GWHGASIY009813, GWHGASIY009837, GWHGASIY009847, GWHGASIY009848, GWHGASIY009858, GWHGASIY009863, GWHGASIY009906, GWHGASIY009907, GWHGASIY009908,
GWHGASIY009909, GWHGASIY009918, GWHGASIY010016, GWHGASIY010087, GWHGASIY010184, GWHGASIY010200, GWHGASIY010238, GWHGASIY010239, GWHGASIY010257, GWHGASIY010300, GWHGASIY010398, GWHGASIY010428, GWHGASIY010429, GWHGASIY010430, GWHGASIY010471, GWHGASIY010474, GWHGASIY010475, GWHGASIY010512, GWHGASIY010525, GWHGASIY010535, GWHGASIY010555, GWHGASIY010590, GWHGASIY010745, GWHGASIY010779, GWHGASIY010827,
GWHGASIY010833, GWHGASIY010834, GWHGASIY010836, GWHGASIY010894, GWHGASIY010947, GWHGASIY010960, GWHGASIY011086, GWHGASIY011089, GWHGASIY011090, GWHGASIY011165, GWHGASIY011171, GWHGASIY011172, GWHGASIY011173, GWHGASIY011181, GWHGASIY011183, GWHGASIY011184, GWHGASIY011189, GWHGASIY011204, GWHGASIY011207, GWHGASIY011218, GWHGASIY011220, GWHGASIY011230, GWHGASIY011231, GWHGASIY011235, GWHGASIY011236,
GWHGASIY011253, GWHGASIY011383, GWHGASIY011438, GWHGASIY011439, GWHGASIY011444, GWHGASIY011471, GWHGASIY011514, GWHGASIY011515, GWHGASIY011533, GWHGASIY011573, GWHGASIY011575, GWHGASIY011578, GWHGASIY011579, GWHGASIY011580, GWHGASIY011587, GWHGASIY011588, GWHGASIY011589, GWHGASIY011599, GWHGASIY011602, GWHGASIY011607, GWHGASIY011618, GWHGASIY011619, GWHGASIY011622, GWHGASIY011679, GWHGASIY011683,
GWHGASIY011744, GWHGASIY011747, GWHGASIY011901, GWHGASIY011976, GWHGASIY011998, GWHGASIY012016, GWHGASIY012018, GWHGASIY012042, GWHGASIY012043, GWHGASIY012046, GWHGASIY012047, GWHGASIY012053, GWHGASIY012105, GWHGASIY012164, GWHGASIY012171, GWHGASIY012183, GWHGASIY012189, GWHGASIY012208, GWHGASIY012212, GWHGASIY012215, GWHGASIY012263, GWHGASIY012271, GWHGASIY012289, GWHGASIY012338, GWHGASIY012429,
GWHGASIY012538, GWHGASIY012555, GWHGASIY012640, GWHGASIY012641, GWHGASIY012642, GWHGASIY012706, GWHGASIY012739, GWHGASIY012792, GWHGASIY012795, GWHGASIY012796, GWHGASIY012797, GWHGASIY012798, GWHGASIY012859, GWHGASIY012860, GWHGASIY012884, GWHGASIY012888, GWHGASIY012920, GWHGASIY012927, GWHGASIY012930, GWHGASIY012932, GWHGASIY012971, GWHGASIY013003, GWHGASIY013020, GWHGASIY013074, GWHGASIY013160,
GWHGASIY013161, GWHGASIY013172, GWHGASIY013201, GWHGASIY013252, GWHGASIY013271, GWHGASIY013385, GWHGASIY013388, GWHGASIY013389, GWHGASIY013483, GWHGASIY013487, GWHGASIY013495, GWHGASIY013535, GWHGASIY013554, GWHGASIY013560, GWHGASIY013604, GWHGASIY013675, GWHGASIY013692, GWHGASIY013693, GWHGASIY013736, GWHGASIY013750, GWHGASIY013846, GWHGASIY013847, GWHGASIY013852, GWHGASIY013854, GWHGASIY013855,
GWHGASIY013856, GWHGASIY013862, GWHGASIY013903, GWHGASIY013979, GWHGASIY014069, GWHGASIY014116, GWHGASIY014152, GWHGASIY014155, GWHGASIY014228, GWHGASIY014234, GWHGASIY014277, GWHGASIY014283, GWHGASIY014286, GWHGASIY014329, GWHGASIY014454, GWHGASIY014570, GWHGASIY014571, GWHGASIY014602, GWHGASIY014615, GWHGASIY014646, GWHGASIY014647, GWHGASIY014701, GWHGASIY014799, GWHGASIY014836, GWHGASIY014966,
GWHGASIY014971, GWHGASIY015018, GWHGASIY015036, GWHGASIY015037, GWHGASIY015060, GWHGASIY015096, GWHGASIY015140, GWHGASIY015220, GWHGASIY015251, GWHGASIY015291, GWHGASIY015322, GWHGASIY015445, GWHGASIY015499, GWHGASIY015500, GWHGASIY015503, GWHGASIY015504, GWHGASIY015518, GWHGASIY015573, GWHGASIY015580, GWHGASIY015657, GWHGASIY015658, GWHGASIY015696, GWHGASIY015784, GWHGASIY015790, GWHGASIY015796,
GWHGASIY015832, GWHGASIY015836, GWHGASIY015852, GWHGASIY015959, GWHGASIY016062, GWHGASIY016101, GWHGASIY016161, GWHGASIY016162, GWHGASIY016214, GWHGASIY016215, GWHGASIY016216, GWHGASIY016217, GWHGASIY016220, GWHGASIY016241, GWHGASIY016383, GWHGASIY016394, GWHGASIY016464, GWHGASIY016465, GWHGASIY016467, GWHGASIY016470, GWHGASIY016473, GWHGASIY016492, GWHGASIY016728, GWHGASIY016962, GWHGASIY016981,
GWHGASIY016982, GWHGASIY016984, GWHGASIY017013, GWHGASIY017022, GWHGASIY017069, GWHGASIY017206, GWHGASIY017208, GWHGASIY017236, GWHGASIY017237, GWHGASIY017381, GWHGASIY017412, GWHGASIY017417, GWHGASIY017418, GWHGASIY017425, GWHGASIY017426, GWHGASIY017436, GWHGASIY017456, GWHGASIY017461, GWHGASIY017463, GWHGASIY017548, GWHGASIY017554, GWHGASIY017559, GWHGASIY017561, GWHGASIY017605, GWHGASIY017661,
GWHGASIY017664, GWHGASIY017758, GWHGASIY017777, GWHGASIY017853, GWHGASIY017856, GWHGASIY017858, GWHGASIY017873, GWHGASIY017901, GWHGASIY017907, GWHGASIY017918, GWHGASIY017925, GWHGASIY017927, GWHGASIY017929, GWHGASIY017934, GWHGASIY017942, GWHGASIY017963, GWHGASIY017969, GWHGASIY018071, GWHGASIY018181, GWHGASIY018182, GWHGASIY018378, GWHGASIY018463, GWHGASIY018556, GWHGASIY018615, GWHGASIY018678,
GWHGASIY018689, GWHGASIY018774, GWHGASIY018777, GWHGASIY018779, GWHGASIY018781, GWHGASIY018782, GWHGASIY018785, GWHGASIY018787, GWHGASIY018851, GWHGASIY018970, GWHGASIY019013, GWHGASIY019018, GWHGASIY019020, GWHGASIY019115, GWHGASIY019148, GWHGASIY019149, GWHGASIY019174, GWHGASIY019186, GWHGASIY019197, GWHGASIY019276, GWHGASIY019280, GWHGASIY019298, GWHGASIY019337, GWHGASIY019375, GWHGASIY019476,
GWHGASIY019492, GWHGASIY019610, GWHGASIY019621, GWHGASIY019674, GWHGASIY019726, GWHGASIY019970, GWHGASIY019981, GWHGASIY019984, GWHGASIY020008, GWHGASIY020120, GWHGASIY020121, GWHGASIY020239, GWHGASIY020296, GWHGASIY020303, GWHGASIY020318, GWHGASIY020356, GWHGASIY020362, GWHGASIY020370, GWHGASIY020451, GWHGASIY020529, GWHGASIY020567, GWHGASIY020576, GWHGASIY020579, GWHGASIY020610, GWHGASIY020646,
GWHGASIY020647, GWHGASIY020650, GWHGASIY020658, GWHGASIY020686, GWHGASIY020847, GWHGASIY020993, GWHGASIY021145, GWHGASIY021165, GWHGASIY021284, GWHGASIY021308, GWHGASIY021335, GWHGASIY021337, GWHGASIY021351, GWHGASIY021376, GWHGASIY021394, GWHGASIY021492, GWHGASIY021524, GWHGASIY021542, GWHGASIY021555, GWHGASIY021579, GWHGASIY021580, GWHGASIY021581, GWHGASIY021582, GWHGASIY021607, GWHGASIY021616,
GWHGASIY021617, GWHGASIY021618, GWHGASIY021702, GWHGASIY021925, GWHGASIY021943, GWHGASIY021944, GWHGASIY021948, GWHGASIY021949, GWHGASIY021953, GWHGASIY021955, GWHGASIY021956, GWHGASIY022115, GWHGASIY022116, GWHGASIY022117, GWHGASIY022118, GWHGASIY022119, GWHGASIY022121, GWHGASIY022124, GWHGASIY022125, GWHGASIY022134, GWHGASIY022152, GWHGASIY022235, GWHGASIY022237, GWHGASIY022240, GWHGASIY022262,
GWHGASIY022290, GWHGASIY022377, GWHGASIY022518, GWHGASIY022538, GWHGASIY022539, GWHGASIY022545, GWHGASIY022554, GWHGASIY022562, GWHGASIY022571, GWHGASIY022636, GWHGASIY022708, GWHGASIY022731, GWHGASIY022761, GWHGASIY022823, GWHGASIY022825, GWHGASIY022893, GWHGASIY022896, GWHGASIY022933, GWHGASIY022945, GWHGASIY022947, GWHGASIY022948, GWHGASIY022949, GWHGASIY022950, GWHGASIY023006, GWHGASIY023082,
GWHGASIY023085, GWHGASIY023156, GWHGASIY023164, GWHGASIY023169, GWHGASIY023174, GWHGASIY023212, GWHGASIY023226, GWHGASIY023229, GWHGASIY023250, GWHGASIY023257, GWHGASIY023346, GWHGASIY023347, GWHGASIY023348, GWHGASIY023350, GWHGASIY023351, GWHGASIY023433, GWHGASIY023455, GWHGASIY023461, GWHGASIY023487, GWHGASIY023560, GWHGASIY023572, GWHGASIY023573, GWHGASIY023585, GWHGASIY023630, GWHGASIY023640,
GWHGASIY023657, GWHGASIY023663, GWHGASIY023665, GWHGASIY023668, GWHGASIY023678, GWHGASIY023719, GWHGASIY023751, GWHGASIY023759, GWHGASIY023769, GWHGASIY023786, GWHGASIY023844, GWHGASIY023852, GWHGASIY023863, GWHGASIY023871, GWHGASIY023872, GWHGASIY023996, GWHGASIY024003, GWHGASIY024050, GWHGASIY024068, GWHGASIY024090, GWHGASIY024092, GWHGASIY024108, GWHGASIY024117, GWHGASIY024242, GWHGASIY024243,
GWHGASIY024388, GWHGASIY024394, GWHGASIY024396, GWHGASIY024510, GWHGASIY024522, GWHGASIY024556, GWHGASIY024561, GWHGASIY024782, GWHGASIY024837, GWHGASIY024839, GWHGASIY024857, GWHGASIY024899, GWHGASIY025154, GWHGASIY025156, GWHGASIY025157, GWHGASIY025177, GWHGASIY025178, GWHGASIY025181, GWHGASIY025209, GWHGASIY025232, GWHGASIY025275, GWHGASIY025280, GWHGASIY025416, GWHGASIY025459, GWHGASIY025527,
GWHGASIY025550, GWHGASIY025551, GWHGASIY025556, GWHGASIY025557, GWHGASIY025637, GWHGASIY025663, GWHGASIY025713, GWHGASIY025791, GWHGASIY025872, GWHGASIY025913, GWHGASIY025927, GWHGASIY025938, GWHGASIY025979, GWHGASIY026022, GWHGASIY026104, GWHGASIY026114, GWHGASIY026116, GWHGASIY026139, GWHGASIY026141, GWHGASIY026165, GWHGASIY026166, GWHGASIY026168, GWHGASIY026298, GWHGASIY026346, GWHGASIY026428,
GWHGASIY026512, GWHGASIY026541, GWHGASIY026590, GWHGASIY026593, GWHGASIY026726, GWHGASIY026772, GWHGASIY026792, GWHGASIY027034, GWHGASIY027129, GWHGASIY027131, GWHGASIY027146, GWHGASIY027147, GWHGASIY027152, GWHGASIY027153, GWHGASIY027176, GWHGASIY027185, GWHGASIY027463, GWHGASIY027479, GWHGASIY027544, GWHGASIY027607, GWHGASIY027615, GWHGASIY027616, GWHGASIY027627, GWHGASIY027716, GWHGASIY027780,
GWHGASIY027787, GWHGASIY027816, GWHGASIY027817, GWHGASIY027830, GWHGASIY027832, GWHGASIY027834, GWHGASIY027836, GWHGASIY027838, GWHGASIY027839, GWHGASIY027843, GWHGASIY027892, GWHGASIY027898, GWHGASIY027944, GWHGASIY027969, GWHGASIY027971, GWHGASIY027972, GWHGASIY027973, GWHGASIY027975, GWHGASIY027976, GWHGASIY027977, GWHGASIY027978, GWHGASIY027985, GWHGASIY027997, GWHGASIY028009, GWHGASIY028011,
GWHGASIY028118, GWHGASIY028314, GWHGASIY028325, GWHGASIY028334, GWHGASIY028366, GWHGASIY028372, GWHGASIY028374, GWHGASIY028438, GWHGASIY028483, GWHGASIY028523, GWHGASIY028524, GWHGASIY028528, GWHGASIY028529, GWHGASIY028562, GWHGASIY028575, GWHGASIY028655, GWHGASIY028656, GWHGASIY028877, GWHGASIY029005, GWHGASIY029032, GWHGASIY029116, GWHGASIY029133, GWHGASIY029134, GWHGASIY029152, GWHGASIY029165,
GWHGASIY029263, GWHGASIY029267, GWHGASIY029380, GWHGASIY029433, GWHGASIY029522, GWHGASIY029545, GWHGASIY029579, GWHGASIY029582, GWHGASIY029584, GWHGASIY029588, GWHGASIY029596, GWHGASIY029648, GWHGASIY029660, GWHGASIY029688, GWHGASIY029698, GWHGASIY029780, GWHGASIY029781, GWHGASIY029838, GWHGASIY029854, GWHGASIY029865, GWHGASIY030001, GWHGASIY030012, GWHGASIY030066, GWHGASIY030162, GWHGASIY030221,
GWHGASIY030222, GWHGASIY030224, GWHGASIY030545, GWHGASIY030583, GWHGASIY030596, GWHGASIY030597, GWHGASIY030637, GWHGASIY030795, GWHGASIY030824, GWHGASIY030975, GWHGASIY031154, GWHGASIY031156, GWHGASIY031160, GWHGASIY031164, GWHGASIY031168, GWHGASIY031170, GWHGASIY031172, GWHGASIY031173, GWHGASIY031174, GWHGASIY031175, GWHGASIY031191, GWHGASIY031378, GWHGASIY031480, GWHGASIY031493, GWHGASIY031584,
GWHGASIY031585, GWHGASIY031605, GWHGASIY031612, GWHGASIY031632, GWHGASIY031677, GWHGASIY031766, GWHGASIY031773, GWHGASIY031781, GWHGASIY031784, GWHGASIY031794, GWHGASIY031876, GWHGASIY031888, GWHGASIY032007, GWHGASIY032009, GWHGASIY032011, GWHGASIY032097, GWHGASIY032128, GWHGASIY032129, GWHGASIY032158, GWHGASIY032196, GWHGASIY032197, GWHGASIY032230, GWHGASIY032280, GWHGASIY032287, GWHGASIY032330,
GWHGASIY032333, GWHGASIY032349, GWHGASIY032405, GWHGASIY032471, GWHGASIY032560, GWHGASIY032603, GWHGASIY032626, GWHGASIY032646, GWHGASIY032709, GWHGASIY032957, GWHGASIY032959, GWHGASIY033059, GWHGASIY033116, GWHGASIY033153, GWHGASIY033182, GWHGASIY033230, GWHGASIY033231, GWHGASIY033232, GWHGASIY033330, GWHGASIY033384, GWHGASIY033492, GWHGASIY033538, GWHGASIY033553, GWHGASIY033632, GWHGASIY033699,
GWHGASIY033710, GWHGASIY033764, GWHGASIY033765, GWHGASIY033766, GWHGASIY033842, GWHGASIY033894, GWHGASIY033905, GWHGASIY033909, GWHGASIY034025, GWHGASIY034047, GWHGASIY034065, GWHGASIY034066, GWHGASIY034070, GWHGASIY034146, GWHGASIY034147, GWHGASIY034161, GWHGASIY034167, GWHGASIY034168, GWHGASIY034191, GWHGASIY034192, GWHGASIY034214, GWHGASIY034215, GWHGASIY034225, GWHGASIY034234, GWHGASIY034254,
GWHGASIY034258, GWHGASIY034278, GWHGASIY034281, GWHGASIY034289, GWHGASIY034349, GWHGASIY034389, GWHGASIY034421, GWHGASIY034595, GWHGASIY034596, GWHGASIY034969, GWHGASIY035317, GWHGASIY035472, GWHGASIY035475, GWHGASIY035505, GWHGASIY035577, GWHGASIY035744, GWHGASIY035747, GWHGASIY035749, GWHGASIY035751, GWHGASIY035772, GWHGASIY035781, GWHGASIY035821, GWHGASIY035827, GWHGASIY035852, GWHGASIY035855
